Carbon fixation in photosynthetic organisms - Parafrankia sp. EAN1pec
KEGG pathway fre00710
Organism: Parafrankia sp. EAN1pec (Prokaryotes > Bacteria > Actinomycetota > Parafrankia)
Genes are placed on KEGG's reference pathway by orthology. The organism may not use every step.
Class: Metabolism > Energy metabolism

CAM (Crassulacean acid metabolism), dark (module M00168, complete in this genome)
1. Phosphoenolpyruvate + CO2 => Oxaloacetate. Orthophosphate + Oxaloacetate <=> H2O + Phosphoenolpyruvate + CO2 (R00345, EC 4.1.1.31). Catalysed by phosphoenolpyruvate carboxylase: Franean1_6583.
2. Oxaloacetate => (S)-Malate. (S)-Malate + NAD+ <=> Oxaloacetate + NADH + H+ (R00342, EC 1.1.1.37). Catalysed by malate dehydrogenase: Franean1_5970.

Reductive pentose phosphate cycle (Calvin cycle) (module M00165, partly present)
1. CO2 + D-Ribulose 1,5-bisphosphate => 3-Phospho-D-glycerate. Reaction R00024. No gene is listed for this step.
2. 3-Phospho-D-glycerate => 3-Phospho-D-glyceroyl phosphate. ATP + 3-Phospho-D-glycerate <=> ADP + 3-Phospho-D-glyceroyl phosphate (R01512, EC 2.7.2.3). Catalysed by phosphoglycerate kinase: Franean1_2064.
3. 3-Phospho-D-glyceroyl phosphate => D-Glyceraldehyde 3-phosphate. D-Glyceraldehyde 3-phosphate + Orthophosphate + NAD+ <=> 3-Phospho-D-glyceroyl phosphate + NADH + H+ (R01061, EC 1.2.1.12). Catalysed by glyceraldehyde 3-phosphate dehydrogenase (phosphorylating): Franean1_2063.
4. D-Glyceraldehyde 3-phosphate <=> Glycerone phosphate (R01015, EC 5.3.1.1). Catalysed by triosephosphate isomerase (TIM): Franean1_2065.
5. D-Glyceraldehyde 3-phosphate + Glycerone phosphate => D-Fructose 1,6-bisphosphate. D-Fructose 1,6-bisphosphate <=> Glycerone phosphate + D-Glyceraldehyde 3-phosphate (R01068, EC 4.1.2.13). Catalysed by fructose-bisphosphate aldolase, class II: Franean1_0217.
6. D-Fructose 1,6-bisphosphate => D-Fructose 6-phosphate. D-Fructose 1,6-bisphosphate + H2O <=> D-Fructose 6-phosphate + Orthophosphate (R00762, EC 3.1.3.11). Catalysed by fructose-1,6-bisphosphatase II: Franean1_0849.
7. D-Fructose 6-phosphate + D-Glyceraldehyde 3-phosphate <=> D-Erythrose 4-phosphate + D-Xylulose 5-phosphate (R01067, EC 2.2.1.1). Catalysed by transketolase: Franean1_0406, Franean1_0407, Franean1_2123.
8. D-Erythrose 4-phosphate + Glycerone phosphate => Sedoheptulose 1,7-bisphosphate. Sedoheptulose 1,7-bisphosphate <=> Glycerone phosphate + D-Erythrose 4-phosphate (R01829, EC 4.1.2.13). Catalysed by fructose-bisphosphate aldolase, class II: Franean1_0217.
9. From the product of step 7: D-Erythrose 4-phosphate + D-Fructose 6-phosphate => Sedoheptulose 7-phosphate + D-Glyceraldehyde 3-phosphate. Sedoheptulose 7-phosphate + D-Glyceraldehyde 3-phosphate <=> D-Erythrose 4-phosphate + D-Fructose 6-phosphate (R08575, EC 2.2.1.2). Catalysed by transaldolase: Franean1_2074.
10. From the product of step 8: Sedoheptulose 1,7-bisphosphate => Sedoheptulose 7-phosphate. Reaction R01845. No gene is listed for this step.
11. Sedoheptulose 7-phosphate + D-Glyceraldehyde 3-phosphate <=> D-Ribose 5-phosphate + D-Xylulose 5-phosphate (R01641, EC 2.2.1.1). Catalysed by transketolase: Franean1_0406, Franean1_0407, Franean1_2123.
12. D-Ribose 5-phosphate <=> D-Ribulose 5-phosphate (R01056, EC 5.3.1.6). Catalysed by ribose 5-phosphate isomerase B: Franean1_5303.
13. From the product of step 11: D-Xylulose 5-phosphate => D-Ribulose 5-phosphate. D-Ribulose 5-phosphate <=> D-Xylulose 5-phosphate (R01529, EC 5.1.3.1). Catalysed by ribulose-phosphate 3-epimerase: Franean1_1721, Franean1_2833.
14. D-Ribulose 5-phosphate => D-Ribulose 1,5-bisphosphate. Reaction R01523. No gene is listed for this step.

Modules complete in this genome
CAM (Crassulacean acid metabolism), dark (M00168)
